Organism: Fischerella muscicola CCMEE 5323. Proteins placed by automatic annotation (unreviewed entries).

Sub-pathway: L-serine from 3-phospho-D-glycerate
Step 1 of 3: phosphoglycerate dehydrogenase (EC 1.1.1.95); 2-oxoglutarate reductase (EC 1.1.1.399). Genes: CEN44_04185 (A0A2N6K7K8)
  (2R)-3-phosphoglycerate + NAD(+) = 3-phosphooxypyruvate + NADH + H(+) [RHEA:12641]
  (R)-2-hydroxyglutarate + NAD(+) = 2-oxoglutarate + NADH + H(+) [RHEA:49612]
Step 2 of 3: phosphoserine transaminase (EC 2.6.1.52). Genes: CEN44_23325 (A0A2N6JXB3)
  O-phospho-L-serine + 2-oxoglutarate = 3-phosphooxypyruvate + L-glutamate [RHEA:14329]

Pathway: L-serine biosynthesis (amino-acid biosynthesis) in Fischerella muscicola CCMEE 5323.
